Benzoate degradation - Paenibacillus crassostreae
KEGG pathway pcx00362
Organism: Paenibacillus crassostreae (Prokaryotes > Bacteria > Bacilli > Paenibacillus)
Genes are placed on KEGG's reference pathway by orthology. The organism may not use every step.
Only part of this genome's gene assignments is listed here.
Class: Metabolism > Xenobiotics biodegradation and metabolism

[Reactions]
* Catechol => 2-Hydroxymuconate semialdehyde. Catechol + Oxygen <=> 2-Hydroxymuconate semialdehyde (R00816, EC 1.13.11.2). Catalysed by catechol 2,3-dioxygenase: LPB68_12795.
* 4-Hydroxy-2-oxopentanoate => Acetaldehyde + Pyruvate. Acetaldehyde + Pyruvate <=> 4-Hydroxy-2-oxopentanoate (R00750, EC 4.1.3.39). Catalysed by 4-hydroxy 2-oxovalerate aldolase: LPB68_07560.
* 3-Oxoadipyl-CoA => Succinyl-CoA + Acetyl-CoA. Succinyl-CoA + Acetyl-CoA <=> CoA + 3-Oxoadipyl-CoA (R00829, EC 2.3.1.16). Catalysed by acetyl-CoA acyltransferase: LPB68_06010.
* 3-Hydroxypimeloyl-CoA => 3-Oxopimeloyl-CoA. 3-Hydroxypimeloyl-CoA + NAD+ <=> 3-Oxopimeloyl-CoA + NADH + H+ (R05305, EC 1.1.1.35). Catalysed by 3-hydroxyacyl-CoA dehydrogenase: LPB68_06015.
* 3-Oxopimeloyl-CoA => Glutaryl-CoA. 3-Oxopimeloyl-CoA + CoA <=> Glutaryl-CoA + Acetyl-CoA (R05586, EC 2.3.1.16). Catalysed by acetyl-CoA acyltransferase: LPB68_06010.
* (S)-3-Hydroxybutanoyl-CoA => Acetoacetyl-CoA. (S)-3-Hydroxybutanoyl-CoA + NADP+ <=> Acetoacetyl-CoA + NADPH + H+ (R01976, EC 1.1.1.157). Catalysed by 3-hydroxybutyryl-CoA dehydrogenase: LPB68_03205.
* Acetoacetyl-CoA => Acetyl-CoA. 2 Acetyl-CoA <=> CoA + Acetoacetyl-CoA (R00238, EC 2.3.1.16). Catalysed by acetyl-CoA acyltransferase: LPB68_06010.
* 3-Sulfocatechol => 2-Hydroxymuconate. 3-Sulfocatechol + Oxygen + H2O <=> 2-Hydroxymuconate + Sulfite (R07795, EC 1.13.11.2). Catalysed by catechol 2,3-dioxygenase: LPB68_12795.
